Cholesterol biosynthesis in Angomonas deanei

Class: Steroid biosynthesis. Proteins placed by automatic annotation (unreviewed entries).

Member: diphosphomevalonate decarboxylase (EC 4.1.1.33). Genes: ADEAN_000975200 (A0A7G2CV78)
  (R)-5-diphosphomevalonate + ATP = isopentenyl diphosphate + ADP + CO2 + phosphate [RHEA:23732]
